One subsystem of 2025494.3 (emmamglass/ProbioticsAndWomensHealth), a genome-scale metabolic model of Anaerostipes hominis (ex Lee et al. 2021): 14 reactions and 44 genes.
The model file names no subsystems; reactions are grouped by the subsystem or pathway that their identifiers have in BiGG, VMH, KEGG or MetaCyc, so a group may be only a fragment of its pathway.
Gene identifiers with a prefix, such as acac:EYQ97_10485, appear to be sequence matches in KEGG and can belong to other species.

reaction | equation | compartment | EC | gene rule | PMID
rxn11965 | TRHL + Protein N-pros-phosphohistidine <=> Trehalose 6-phosphate + Protein histidine | cytosol | 2.7.1.69 | acac:EYQ97_10485 or aarg:Aargi30884_22850 or caer:CSV91_04555 or acac:EYQ97_01340 or rto:RTO_30100 | -
Alpha,Alpha-Trehalose-6-Phosphate Phosphoglucohydrolase | H2O + Trehalose 6-phosphate <=> ALPHA-D-GLUCOSE + 6-O-phosphonato-alpha-D-glucopyranose | cytosol | 3.2.1.122 | acac:EYQ97_01335 or fpa:FPR_08860 or fmo:C4N19_03910 | -
R06088 | Sucrose + H2O <=> FRUCTOSE + ALPHA-D-GLUCOSE | cytosol | 3.2.1.20, 3.2.1.26, 3.2.1.48 | rgn:RGna_14535 or bprl:CL2_24740 or lhl:LBHH_1647 or cbt:CLH_1956 or bprl:CL2_24720 or acac:EYQ97_06445 or acac:EYQ97_12110 or cdj:BFC22_02515 or efa:EF1602 | -
Maltose-6'-phosphate 6-phosphoglucohydrolase | H2O + maltose-6-phosphate <=> ALPHA-D-GLUCOSE + 6-O-phosphonato-alpha-D-glucopyranose | cytosol | 3.2.1.122 | acac:EYQ97_01335 or fpa:FPR_08860 or fmo:C4N19_03910 | -
maltose glucohydrolase | H2O + Maltose <=> 2 ALPHA-D-GLUCOSE | cytosol | 3.2.1.20 | cbt:CLH_1956 or acac:EYQ97_06445 or cdj:BFC22_02515 or efa:EF1602 | -
Hexokinase | ATP + FRUCTOSE <=> ADP + H+ + 6-O-phosphonato-beta-D-fructofuranose | cytosol | 2.7.1.1, 2.7.1.4 | acac:EYQ97_12105 or cthm:CFE_0367 | -
Protein-N(pai)-phosphohistidine:sugar N(pai)-phosphotransferase | Maltose + Protein N-pros-phosphohistidine <=> maltose-6-phosphate + Protein histidine | cytosol | 2.7.1.69 | acac:EYQ97_10485 or aarg:Aargi30884_22850 or caer:CSV91_04555 or acac:EYQ97_01315 or acac:EYQ97_01340 or rto:RTO_30100 or caer:CSV91_04545 or vpi:BW732_08365 | -
R06212 | Sucrose + Protein N-pros-phosphohistidine <=> 6-Phosphosucrose + Protein histidine | cytosol | 2.7.1.69 | bprl:CL2_24730 or ess:ATZ33_15315 or ceu:A7L45_02215 or rgn:RGna_14540 or blab:EYS05_06370 or cpat:CLPA_c29830 or cale:FDN13_04245 or acac:EYQ97_12115 | -
Beta-Fructofuranosidase | 6-Phosphosucrose + H2O <=> D-Fructose + D-glucose-6-phosphate | cytosol | 3.2.1.26 | rgn:RGna_14535 or bprl:CL2_24740 or lhl:LBHH_1647 or bprl:CL2_24720 or acac:EYQ97_12110 | -
D-Glucoside glucohydrolase | D-Glucoside + H2O <=> ROH + D-Glucose | cytosol | 3.2.1.21 | noa:BKM31_32915 or now:GBF35_11770 or rgn:RGna_14545 | -
Cellobiose Glucohydrolase | CELB + H2O <=> 2 beta-D-Glucose | cytosol | 3.2.1.21 | noa:BKM31_32915 or now:GBF35_11770 or rgn:RGna_14545 | -
beta-D-Glucose 1-phosphate 1,6-phosphomutase | beta-D-Glucose 1-phosphate <=> beta-D-Glucose 6-phosphate | cytosol | 5.4.2.6 | hye:AM218_05830 or acac:EYQ97_09995 or wij:BWZ20_02400 or aarg:Aargi30884_05980 or erm:EYR00_14525 or lot:AXF11_09705 | -
Adenosine Diphosphate Glucose Pyrophosphorylase | ATP + Glucose-1-phosphate => ADPglucose + PPi | cytosol | 2.7.7.27 | acac:EYQ97_06430 or acac:EYQ97_06425 | -
1,4-alpha-D-Glucan:orthophosphate alpha-D-glucosyltransferase | Amylose + Glucose-1-phosphate <=> Starch + Phosphate | cytosol | 2.4.1.1 | acac:EYQ97_06440 or acac:EYQ97_14605 or cpf:CPF_1087 | -

Genes: acac:EYQ97_10485, aarg:Aargi30884_22850, caer:CSV91_04555, acac:EYQ97_01340, rto:RTO_30100, acac:EYQ97_01315, caer:CSV91_04545, vpi:BW732_08365, rgn:RGna_14535, bprl:CL2_24740, lhl:LBHH_1647, bprl:CL2_24720, acac:EYQ97_12110, cbt:CLH_1956, acac:EYQ97_06445, cdj:BFC22_02515, efa:EF1602, noa:BKM31_32915, now:GBF35_11770, rgn:RGna_14545, hye:AM218_05830, acac:EYQ97_09995, wij:BWZ20_02400, aarg:Aargi30884_05980, erm:EYR00_14525, lot:AXF11_09705, acac:EYQ97_12105, cthm:CFE_0367, acac:EYQ97_06430, acac:EYQ97_06425, acac:EYQ97_06440, acac:EYQ97_14605, cpf:CPF_1087, bprl:CL2_24730, ess:ATZ33_15315, ceu:A7L45_02215, rgn:RGna_14540, blab:EYS05_06370, cpat:CLPA_c29830, cale:FDN13_04245, acac:EYQ97_12115, acac:EYQ97_01335, fpa:FPR_08860, fmo:C4N19_03910

Subsystem: Starch and sucrose metabolism